Urea cycle in Paracoccus sanguinis

Class: Nitrogen metabolism. Proteins placed by automatic annotation (unreviewed entries).

Sub-pathway: L-ornithine and urea from L-arginine
Step 1 of 1: arginase (EC 3.5.3.1). Genes: SAMN05444276_101899 (A0A1H2TCS2)
  L-arginine + H2O = urea + L-ornithine [RHEA:20569]
